Organism: Methylacidiphilum caldifontis. Proteins placed by automatic annotation (unreviewed entries).

Sub-pathway: sulfite from sulfate
Step 1 of 3: sulfate adenylyltransferase (EC 2.7.7.4); adenylyl-sulfate kinase (EC 2.7.1.25). Genes: cysC (A7Q10_09825, A0A4Y8P9A4)
  sulfate + ATP + H(+) = adenosine 5'-phosphosulfate + diphosphate [RHEA:18133]
  adenosine 5'-phosphosulfate + ATP = 3'-phosphoadenylyl sulfate + ADP + H(+) [RHEA:24152]
Step 3 of 3: phosphoadenylyl-sulfate reductase (thioredoxin) (EC 1.8.4.8). Genes: cysH (A7Q10_09835, A0A4Y8P968)
  [thioredoxin]-disulfide + sulfite + adenosine 3',5'-bisphosphate + 2 H(+) = [thioredoxin]-dithiol + 3'-phosphoadenylyl sulfate [RHEA:11724]

Pathway: hydrogen sulfide biosynthesis (sulfur metabolism) in Methylacidiphilum caldifontis.
